PpGpp biosynthesis in Parendozoicomonas haliclonae

Class: Purine metabolism. Proteins placed by automatic annotation (unreviewed entries).

Sub-pathway: ppGpp from GDP
Step 1 of 1: guanosine-3',5'-bis(diphosphate) 3'-diphosphatase (EC 3.1.7.2). Genes: spoT (EHSB41UT_04092, A0A1X7AQC2)
  guanosine 3',5'-bis(diphosphate) + H2O = GDP + diphosphate + H(+) [RHEA:14253]
